EMBL GEMs Oceanimonas smirnovii ATCC BAA 899: Methylglyoxal Metabolism
Organism: Oceanimonas smirnovii ATCC BAA 899
4 reactions and 5 genes.
The model file names no subsystems; reactions are grouped by the subsystem or pathway that their identifiers have in BiGG, VMH, KEGG or MetaCyc, so a group may be only a fragment of its pathway.

reaction | equation | compartment | EC | gene rule | PMID
MGSA: Methylglyoxal synthase | Dihydroxyacetone phosphate -> Methylglyoxal + Phosphate | cytosol | 4.2.3.3 | none (spontaneous) | -
ALR2: Aldose reductase (methylglyoxal) | H+ + Methylglyoxal + NADPH -> Acetol + NADP+ | cytosol | 1.1.1.- | WP_019934528.1 | -
LGTHL: Lactoylglutathione lyase | Reduced glutathione + Methylglyoxal -> (R)-S-Lactoylglutathione | cytosol | 4.4.1.5 | WP_019935388.1 or WP_026344866.1 | -
GLYOX: Hydroxyacylglutathione hydrolase | H2O + (R)-S-Lactoylglutathione -> Reduced glutathione + H+ + D-Lactate | cytosol | 3.1.2.6 | WP_019934195.1 or WP_019934538.1 | -